Organism: Colletotrichum shisoi. Proteins placed by automatic annotation (unreviewed entries).

Member: galactokinase (EC 2.7.1.6). Genes: GAL1-2 (CSHISOI_06574, A0A5Q4BQ46)
  alpha-D-galactose + ATP = alpha-D-galactose 1-phosphate + ADP + H(+) [RHEA:13553]
Member: UDP-glucose--hexose-1-phosphate uridylyltransferase (EC 2.7.7.12). Genes: Gal7 (CSHISOI_06382, A0A5Q4BNZ5)
  alpha-D-galactose 1-phosphate + UDP-alpha-D-glucose = alpha-D-glucose 1-phosphate + UDP-alpha-D-galactose [RHEA:13989]
Member: UDP-glucose 4-epimerase (EC 5.1.3.2). Genes: GAL10-1 (CSHISOI_06276, A0A5Q4BRJ9)
  UDP-alpha-D-glucose = UDP-alpha-D-galactose [RHEA:22168]

Pathway: galactose metabolism (carbohydrate metabolism) in Colletotrichum shisoi.
